L-proline biosynthesis in Lophiostoma macrostomum CBS 122681

Class: Amino-acid biosynthesis. Proteins placed by automatic annotation (unreviewed entries).

Sub-pathway: L-glutamate 5-semialdehyde from L-glutamate
Step 2 of 2: glutamate-5-semialdehyde dehydrogenase (EC 1.2.1.41). Genes: K491DRAFT_618677 (A0A6A6TQV6)
  L-glutamate 5-semialdehyde + phosphate + NADP(+) = L-glutamyl 5-phosphate + NADPH + H(+) [RHEA:19541]

Sub-pathway: L-glutamate 5-semialdehyde from L-ornithine
Step 1 of 1: ornithine aminotransferase (EC 2.6.1.13). Genes: K491DRAFT_278678 (A0A6A6SME2)
  a 2-oxocarboxylate + L-ornithine = L-glutamate 5-semialdehyde + an L-alpha-amino acid [RHEA:13877]

Sub-pathway: L-proline from L-glutamate 5-semialdehyde
Step 1 of 1: pyrroline-5-carboxylate reductase (EC 1.5.1.2). Genes: K491DRAFT_718249 (A0A6A6T255)
  L-proline + NADP(+) = (S)-1-pyrroline-5-carboxylate + NADPH + 2 H(+) [RHEA:14109]
